DTTP biosynthesis in Paenimyroides marinum

Class: Pyrimidine metabolism. Proteins placed by automatic annotation (unreviewed entries).

Member: thymidylate synthase (EC 2.1.1.45). Genes: thyA (SAMN02927937_00135, A0A1H6IYL0)
  dUMP + (6R)-5,10-methylene-5,6,7,8-tetrahydrofolate = 7,8-dihydrofolate + dTMP [RHEA:12104]
